L-cysteine biosynthesis in Amycolatopsis alkalitolerans

Class: Amino-acid biosynthesis. Proteins placed by automatic annotation (unreviewed entries).

Sub-pathway: L-cysteine from L-homocysteine and L-serine
Step 1 of 2: cystathionine beta-synthase (EC 4.2.1.22). Genes: FG385_01125 (A0A5C4M7Y6)
  L-homocysteine + L-serine = L,L-cystathionine + H2O [RHEA:10112]
